Organism: Fasciolopsis buskii. Proteins placed by automatic annotation (unreviewed entries).

Member: alpha-1,3-mannosyl-glycoprotein 2-beta-N-acetylglucosaminyltransferase (EC 2.4.1.101). Genes: FBUS_05368 (A0A8E0RYH1)
  N(4)-(alpha-D-Man-(1->3)-[alpha-D-Man-(1->3)-[alpha-D-Man-(1->6)]-alpha-D-Man-(1->6)]-beta-D-Man-(1->4)-beta-D-GlcNAc-(1->4)-beta-D-GlcNAc)-L-asparaginyl-[protein] (N-glucan mannose isomer 5A1,2) + UDP-N-acetyl-alpha-D-glucosamine = N(4)-{beta-D-GlcNAc-(1->2)-alpha-D-Man-(1->3)-[alpha-D-Man-(1->3)-[alpha-D-Man-(1->6)]-alpha-D-Man-(1->6)]-beta-D-Man-(1->4)-beta-D-GlcNAc-(1->4)-beta-D-GlcNAc}-L-asparaginyl-[protein] + UDP + H(+) [RHEA:11456]
Member: alpha-1,6-mannosyl-glycoprotein 2-beta-N-acetylglucosaminyltransferase (EC 2.4.1.143). Genes: FBUS_08477 (A0A8E0RMS2)
  an N(4)-{beta-D-GlcNAc-(1->2)-alpha-D-Man-(1->3)-[alpha-D-Man-(1->6)]-beta-D-Man-(1->4)-beta-D-GlcNAc-(1->4)-beta-D-GlcNAc}-L-asparaginyl-[protein] + UDP-N-acetyl-alpha-D-glucosamine = N(4)-{beta-D-GlcNAc-(1->2)-alpha-D-Man-(1->3)-[beta-D-GlcNAc-(1->2)-alpha-D-Man-(1->6)]-beta-D-Man-(1->4)-beta-D-GlcNAc-(1->4)-beta-D-GlcNAc}-L-asparaginyl-[protein] + UDP + H(+) [RHEA:12941]
Member: UDP-N-acetylglucosamine--dolichyl-phosphate N-acetylglucosaminephosphotransferase (EC 2.7.8.15). Genes: FBUS_09636 (A0A8E0S2Y4)
  a di-trans,poly-cis-dolichyl phosphate + UDP-N-acetyl-alpha-D-glucosamine = an N-acetyl-alpha-D-glucosaminyl-diphospho-di-trans,poly-cis-dolichol + UMP [RHEA:13289]
Member: dolichyldiphosphatase (EC 3.6.1.43). Genes: FBUS_06924 (A0A8E0S4J2)
  a di-trans,poly-cis-dolichyl diphosphate + H2O = a di-trans,poly-cis-dolichyl phosphate + phosphate + H(+) [RHEA:14385]
Member: alpha-1,6-mannosyl-glycoprotein 6-beta-N-acetylglucosaminyltransferase (EC 2.4.1.155). Genes: FBUS_11703 (A0A8E0RTX2), FBUS_01587 (A0A8E0RY68), FBUS_03471 (A0A8E0VN20)
  N(4)-{beta-D-GlcNAc-(1->2)-[beta-D-GlcNAc-(1->4)]-alpha-D-Man-(1->3)-[beta-D-GlcNAc-(1->2)-alpha-D-Man-(1->6)]-beta-D-Man-(1->4)-beta-D-GlcNAc-(1->4)-beta-D-GlcNAc}-L-asparaginyl-[protein] + UDP-N-acetyl-alpha-D-glucosamine = N(4)-{beta-D-GlcNAc-(1->2)-[beta-D-GlcNAc-(1->4)]-alpha-D-Man-(1->3)-[beta-D-GlcNAc-(1->2)-[beta-D-GlcNAc-(1->6)]-alpha-D-Man-(1->6)]-beta-D-Man-(1->4)-beta-D-GlcNAc-(1->4)-beta-D-GlcNAc}-L-asparaginyl-[protein] + UDP + H(+) [RHEA:16921]
Member: dolichyl-phosphate beta-D-mannosyltransferase (EC 2.4.1.83). Genes: FBUS_08196 (A0A8E0VK47)
  a di-trans,poly-cis-dolichyl phosphate + GDP-alpha-D-mannose = a di-trans,poly-cis-dolichyl beta-D-mannosyl phosphate + GDP [RHEA:21184]
Member: dolichyl-diphosphooligosaccharide--protein glycotransferase (EC 2.4.99.18). Genes: FBUS_03347 (A0A8E0RLZ8), FBUS_09817 (A0A8E0RT14), FBUS_03039 (A0A8E0VI79)
  a di-trans,poly-cis-dolichyl diphosphooligosaccharide + L-asparaginyl-[protein] = N(4)-(oligosaccharide-(1->4)-N-acetyl-beta-D-glucosaminyl-(1->4)-N-acetyl-beta-D-glucosaminyl)-L-asparaginyl-[protein] + a di-trans,poly-cis-dolichyl diphosphate + H(+) [RHEA:22980]
Member: galactosylgalactosylxylosylprotein 3-beta-glucuronosyltransferase (EC 2.4.1.135). Genes: FBUS_08226 (A0A8E0RW50)
  3-O-(beta-D-galactosyl-(1->3)-beta-D-galactosyl-(1->4)-beta-D-xylosyl)-L-seryl-[protein] + UDP-alpha-D-glucuronate = 3-O-(beta-D-GlcA-(1->3)-beta-D-Gal-(1->3)-beta-D-Gal-(1->4)-beta-D-Xyl)-L-seryl-[protein] + UDP + H(+) [RHEA:24168]
Member: GDP-Man:Man1GlcNAc2-PP-dolichol alpha-1,3-mannosyltransferase (EC 2.4.1.132); GDP-Man:Man2GlcNAc2-PP-dolichol alpha-1,6-mannosyltransferase (EC 2.4.1.257). Genes: FBUS_08910 (A0A8E0RS10)
  a beta-D-Man-(1->4)-beta-D-GlcNAc-(1->4)-alpha-D-GlcNAc-diphospho-di-trans,poly-cis-dolichol + GDP-alpha-D-mannose = an alpha-D-Man-(1->3)-beta-D-Man-(1->4)-beta-D-GlcNAc-(1->4)-alpha-D-GlcNAc-diphospho-di-trans,poly-cis-dolichol + GDP + H(+) [RHEA:29515]
  an alpha-D-Man-(1->3)-beta-D-Man-(1->4)-beta-D-GlcNAc-(1->4)-alpha-D-GlcNAc-diphospho-di-trans,poly-cis-dolichol + GDP-alpha-D-mannose = an alpha-D-Man-(1->3)-[alpha-D-Man-(1->6)]-beta-D-Man-(1->4)-beta-D-GlcNAc-(1->4)-alpha-D-GlcNAc-diphospho-di-trans,poly-cis-dolichol + GDP + H(+) [RHEA:29519]
Member: GDP-Man:Man3GlcNAc2-PP-dolichol alpha-1,2-mannosyltransferase (EC 2.4.1.131). Genes: FBUS_07625 (A0A8E0VMR9)
  an alpha-D-Man-(1->3)-[alpha-D-Man-(1->6)]-beta-D-Man-(1->4)-beta-D-GlcNAc-(1->4)-alpha-D-GlcNAc-diphospho-di-trans,poly-cis-dolichol + 2 GDP-alpha-D-mannose = an alpha-D-Man-(1->2)-alpha-D-Man-(1->2)-alpha-D-Man-(1->3)-[alpha-D-Man-(1->6)]-beta-D-Man-(1->4)-beta-D-GlcNAc-(1->4)-alpha-D-GlcNAc-diphospho-di-trans,poly-cis-dolichol + 2 GDP + 2 H(+) [RHEA:29523]
Member: dolichyl-P-Man:Man7GlcNAc2-PP-dolichol alpha-1,6-mannosyltransferase (EC 2.4.1.260). Genes: FBUS_07091 (A0A8E0RQC1)
  an alpha-D-Man-(1->2)-alpha-D-Man-(1->2)-alpha-D-Man-(1->3)-[alpha-D-Man-(1->2)-alpha-D-Man-(1->3)-alpha-D-Man-(1->6)]-beta-D-Man-(1->4)-beta-D-GlcNAc-(1->4)-alpha-D-GlcNAc-diphospho-di-trans,poly-cis-dolichol + a di-trans,poly-cis-dolichyl beta-D-mannosyl phosphate = an alpha-D-Man-(1->2)-alpha-D-Man-(1->2)-alpha-D-Man-(1->3)-[alpha-D-Man-(1->2)-alpha-D-Man-(1->3)-[alpha-D-Man-(1->6)]-alpha-D-Man-(1->6)]-beta-D-Man-(1->4)-beta-D-GlcNAc-(1->4)-alpha-D-GlcNAc-diphospho-di-trans,poly-cis-dolichol + a di-trans,poly-cis-dolichyl phosphate + H(+) [RHEA:29535]
Member: polyprenal reductase (EC 1.3.1.94). Genes: FBUS_01266 (A0A8E0RU99)
  a di-trans,poly-cis-dolichal + NADP(+) = a di-trans,poly-cis-polyprenal + NADPH + H(+) [RHEA:80727]
Other members. Genes: FBUS_04497 (A0A8E0RK54), FBUS_01604 (A0A8E0RNA7), FBUS_10865 (A0A8E0RNP6), FBUS_01540 (A0A8E0RNR7), FBUS_08500 (A0A8E0RNX7), FBUS_08549 (A0A8E0RPC9), FBUS_08186 (A0A8E0RRB9), FBUS_09373 (A0A8E0RXI1), FBUS_10586 (A0A8E0RXS1), FBUS_10092 (A0A8E0RZB9), FBUS_07872 (A0A8E0S2Z3), FBUS_07458 (A0A8E0S3H5), FBUS_11761 (A0A8E0S5Q8), FBUS_04289 (A0A8E0VHU6), FBUS_04937 (A0A8E0VIA5), FBUS_07722 (A0A8E0VID3), FBUS_06752 (A0A8E0VJ44), FBUS_00566 (A0A8E0VJ92), FBUS_11307 (A0A8E0VKF8), FBUS_08021 (A0A8E0VMW6), FBUS_11783 (A0A8E0VN18), FBUS_10754 (A0A8E0VRD3), FBUS_04095 (A0A8E0VRN1)

Pathway: protein glycosylation (protein modification) in Fasciolopsis buskii.
